MapMan bin: Enzyme classification > EC_2 transferases
Species: Panicum hallii
Database: MapMan bin assignment (PLAZA 5.0)
Identifier: 50.2
Parent bin: Enzyme classification
Child terms with annotated genes: Enzyme classification > EC_2 transferases > EC_2.1 transferase transferring one-carbon group (53); Enzyme classification > EC_2 transferases > EC_2.2 transferase transferring aldehyde or ketonic group (1); Enzyme classification > EC_2 transferases > EC_2.3 acyltransferase (112); Enzyme classification > EC_2 transferases > EC_2.4 glycosyltransferase (213); Enzyme classification > EC_2 transferases > EC_2.5 transferase transferring alkyl or aryl group, other than methyl group (9); Enzyme classification > EC_2 transferases > EC_2.7 transferase transferring phosphorus-containing group (271); Enzyme classification > EC_2 transferases > EC_2.8 transferase transferring sulfur-containing group (17)

Enzyme classification > EC_2 transferases > EC_2.1 transferase transferring one-carbon group (53):
Pahal.1G077232, Pahal.1G330100, Pahal.1G374000, Pahal.1G377500, Pahal.2G090300, Pahal.2G091500, Pahal.2G112000, Pahal.2G121700, Pahal.2G241300, Pahal.2G429900, Pahal.3G148900, Pahal.3G213800, Pahal.3G213900, Pahal.3G214000, Pahal.3G214200, Pahal.3G298900, Pahal.3G340600, Pahal.4G130600, Pahal.4G246700, Pahal.4G272300, Pahal.4G272400, Pahal.4G272600, Pahal.4G278400, Pahal.5G033600, Pahal.5G145300,
Pahal.5G156000, Pahal.5G191800, Pahal.5G429800, Pahal.5G498201, Pahal.6G065800, Pahal.6G185601, Pahal.6G230200, Pahal.7G122900, Pahal.7G239200, Pahal.7G256900, Pahal.8G017900, Pahal.8G098400, Pahal.8G111100, Pahal.8G112200, Pahal.8G116500, Pahal.8G165600, Pahal.8G175900, Pahal.8G176900, Pahal.8G191000, Pahal.8G260100, Pahal.8G260400, Pahal.9G078300, Pahal.9G248200, Pahal.9G248300, Pahal.9G437400,
Pahal.J048800, Pahal.J048900, Pahal.J049100

Enzyme classification > EC_2 transferases > EC_2.2 transferase transferring aldehyde or ketonic group (1):
Pahal.6G037000

Enzyme classification > EC_2 transferases > EC_2.3 acyltransferase (112):
- Pahal.7G327501
- Pahal.8G091000
- Pahal.8G022400
- Pahal.7G307900
- Pahal.7G122400
- Pahal.1G429600
- Pahal.9G138700
- Pahal.5G423900
- Pahal.6G084400
- Pahal.2G351800
- Pahal.8G230100
- Pahal.7G285300
- Pahal.9G186400
- Pahal.2G139000
- Pahal.8G125800
- Pahal.2G060300
- Pahal.9G253000
- Pahal.2G381200
- Pahal.4G300400
- Pahal.4G095100
- Pahal.9G350600
- Pahal.8G230300
- Pahal.4G328900
- Pahal.2G381100
- Pahal.9G354000
- Pahal.6G094600
- Pahal.9G546400
- Pahal.2G140400
- Pahal.2G381000
- Pahal.6G050500
- Pahal.2G268600
- Pahal.3G138800
- Pahal.6G132100
- Pahal.5G470700
- Pahal.4G325200
- Pahal.9G577800
- Pahal.4G325300
- Pahal.2G015500
- Pahal.6G059000
- Pahal.2G268700
- Pahal.5G470800
- Pahal.2G352100
- Pahal.5G245400
- Pahal.8G195200
- Pahal.5G502400
- Pahal.8G195100
- Pahal.2G201900
- Pahal.8G195500
- Pahal.8G194600
- Pahal.5G440500
- Pahal.7G063300
- Pahal.5G245500
- Pahal.7G208450
- Pahal.9G424500
- Pahal.7G308300
- Pahal.9G271900
- Pahal.1G183900
- Pahal.5G203100
- Pahal.9G134100
- Pahal.2G202300
- Pahal.3G257900
- Pahal.8G230200
- Pahal.8G195400
- Pahal.7G177000
- Pahal.6G206300
- Pahal.5G158701
- Pahal.6G010300
- Pahal.8G194500
- Pahal.6G050600
- Pahal.3G113300
- Pahal.4G018900
- Pahal.4G329000
- Pahal.6G199400
- Pahal.9G283800
- Pahal.6G095000
- Pahal.6G010000
- Pahal.9G197400
- Pahal.3G113100
- Pahal.6G217700
- Pahal.4G096300
- Pahal.7G285400
- Pahal.5G496900
- Pahal.7G240500
- Pahal.9G577700
- Pahal.3G365600
- Pahal.4G300300
- Pahal.4G094900
- Pahal.9G102500
- Pahal.1G451100
- Pahal.6G010100
- Pahal.7G094200
- Pahal.2G016000
- Pahal.3G050500
- Pahal.9G186300
- Pahal.6G206100
- Pahal.5G424000
- Pahal.5G402200
- Pahal.1G429500
- Pahal.6G217500
- Pahal.7G013300
- Pahal.5G086100
- Pahal.9G316600
- Pahal.9G272200
- Pahal.5G423700
- Pahal.3G112900
- Pahal.1G294600
- Pahal.3G141800
- Pahal.3G402800
- Pahal.3G470500
- Pahal.4G321300
- Pahal.3G020100
- Pahal.6G094400

Enzyme classification > EC_2 transferases > EC_2.4 glycosyltransferase (213):
Pahal.6G081500, Pahal.9G423900, Pahal.2G102000, Pahal.5G169101, Pahal.6G284700, Pahal.9G537300, Pahal.7G212100, Pahal.4G097200, Pahal.4G029200, Pahal.5G168400, Pahal.5G171900, Pahal.6G081400, Pahal.1G103000, Pahal.1G402300, Pahal.4G159800, Pahal.6G082500, Pahal.2G207900, Pahal.8G113800, Pahal.9G027100, Pahal.9G082300, Pahal.3G205600, Pahal.8G194400, Pahal.5G193900, Pahal.1G081100, Pahal.2G375950,
Pahal.1G103300, Pahal.9G082500, Pahal.9G368700, Pahal.1G318800, Pahal.4G283600, Pahal.6G084000, Pahal.9G081900, Pahal.1G280400, Pahal.9G423800, Pahal.2G067150, Pahal.8G058100, Pahal.5G165900, Pahal.9G163500, Pahal.9G557000, Pahal.2G382500, Pahal.2G375600, Pahal.2G256200, Pahal.1G125400, Pahal.4G283700, Pahal.1G427400, Pahal.1G277400, Pahal.1G060400, Pahal.7G098200, Pahal.7G172400, Pahal.4G028900,
Pahal.7G074232, Pahal.1G402200, Pahal.7G098500, Pahal.2G232200, Pahal.4G029100, Pahal.9G367900, Pahal.8G116200, Pahal.4G095400, Pahal.7G117400, Pahal.6G195100, Pahal.9G548300, Pahal.7G172200, Pahal.6G066700, Pahal.4G185700, Pahal.7G225400, Pahal.9G423700, Pahal.2G382200, Pahal.2G333100, Pahal.3G139100, Pahal.3G137800, Pahal.2G482900, Pahal.6G047200, Pahal.2G333000, Pahal.2G333300, Pahal.5G497501,
Pahal.6G047300, Pahal.5G231700, Pahal.2G082200, Pahal.3G231500, Pahal.2G382100, Pahal.3G137600, Pahal.9G082000, Pahal.5G202200, Pahal.2G097100, Pahal.5G494300, Pahal.7G303200, Pahal.1G081600, Pahal.4G095600, Pahal.5G168600, Pahal.2G080700, Pahal.2G333500, Pahal.3G334700, Pahal.9G606900, Pahal.8G115900, Pahal.2G026700, Pahal.7G074300, Pahal.5G240300, Pahal.5G169300, Pahal.4G150200, Pahal.2G414000,
Pahal.9G090700, Pahal.9G426400, Pahal.7G281300, Pahal.1G103200, Pahal.2G382900, Pahal.4G168600, Pahal.4G029300, Pahal.3G066500, Pahal.9G107800, Pahal.5G159300, Pahal.6G082300, Pahal.4G283500, Pahal.8G223300, Pahal.2G382700, Pahal.2G081700, Pahal.4G095500, Pahal.9G081500, Pahal.5G168700, Pahal.8G172700, Pahal.1G022600, Pahal.7G225500, Pahal.1G015500, Pahal.2G250100, Pahal.8G197800, Pahal.6G221000,
Pahal.8G114400, Pahal.2G232500, Pahal.7G280700, Pahal.9G124100, Pahal.5G168800, Pahal.3G078300, Pahal.3G212600, Pahal.4G181200, Pahal.5G202300, Pahal.7G232000, Pahal.7G099100, Pahal.5G120400, Pahal.1G066500, Pahal.7G229800, Pahal.1G402400, Pahal.5G168500, Pahal.7G225800, Pahal.1G033900, Pahal.2G250501, Pahal.4G270700, Pahal.2G081800, Pahal.7G280800, Pahal.4G298700, Pahal.7G225600, Pahal.9G005700,
Pahal.6G082700, Pahal.1G081400, Pahal.5G079000, Pahal.5G494100, Pahal.2G451400, Pahal.2G375900, Pahal.5G078900, Pahal.2G394000, Pahal.1G126200, Pahal.3G205700, Pahal.9G471800, Pahal.1G033400, Pahal.4G096100, Pahal.2G067400, Pahal.1G280200, Pahal.9G082400, Pahal.6G082200, Pahal.1G127300, Pahal.3G189200, Pahal.4G159100, Pahal.6G096500, Pahal.8G027000, Pahal.4G116700, Pahal.9G423500, Pahal.4G096900,
Pahal.5G169400, Pahal.9G423100, Pahal.2G382300, Pahal.9G425900, Pahal.5G481650, Pahal.9G082250, Pahal.2G231300, Pahal.1G125300, Pahal.3G481000, Pahal.9G082200, Pahal.6G082800, Pahal.5G120600, Pahal.4G258200, Pahal.1G125700, Pahal.1G120400, Pahal.1G357800, Pahal.6G083800, Pahal.9G129000, Pahal.8G210200, Pahal.2G081900, Pahal.2G066800, Pahal.7G227100, Pahal.6G082400, Pahal.3G205400, Pahal.2G408401,
Pahal.9G423300, Pahal.2G256500, Pahal.5G169000, Pahal.5G240350, Pahal.9G044800, Pahal.9G082100, Pahal.2G082000, Pahal.9G081400, Pahal.3G419900, Pahal.2G375800, Pahal.9G448900, Pahal.9G081700, Pahal.7G098000

Enzyme classification > EC_2 transferases > EC_2.5 transferase transferring alkyl or aryl group, other than methyl group (9):
Pahal.3G510600, Pahal.4G325900, Pahal.4G326000, Pahal.4G326100, Pahal.5G004600, Pahal.5G115000, Pahal.7G036000, Pahal.7G148100, Pahal.9G297300

Enzyme classification > EC_2 transferases > EC_2.7 transferase transferring phosphorus-containing group (271):
Pahal.1G022500, Pahal.1G036666, Pahal.1G055800, Pahal.1G074700, Pahal.1G081700, Pahal.1G085300, Pahal.1G102300, Pahal.1G111000, Pahal.1G124233, Pahal.1G129600, Pahal.1G144800, Pahal.1G149000, Pahal.1G158100, Pahal.1G192300, Pahal.1G271032, Pahal.1G273400, Pahal.1G291000, Pahal.1G296600, Pahal.1G307050, Pahal.1G312900, Pahal.1G316500, Pahal.1G323500, Pahal.1G339500, Pahal.1G368200, Pahal.1G370701,
Pahal.1G413200, Pahal.1G462100, Pahal.2G039100, Pahal.2G051450, Pahal.2G059100, Pahal.2G070900, Pahal.2G081400, Pahal.2G088100, Pahal.2G094300, Pahal.2G095200, Pahal.2G095500, Pahal.2G095600, Pahal.2G107400, Pahal.2G110600, Pahal.2G111000, Pahal.2G112200, Pahal.2G134100, Pahal.2G174500, Pahal.2G182066, Pahal.2G230800, Pahal.2G234000, Pahal.2G234400, Pahal.2G237900, Pahal.2G238100, Pahal.2G238400,
Pahal.2G238700, Pahal.2G249800, Pahal.2G260100, Pahal.2G283800, Pahal.2G287900, Pahal.2G358700, Pahal.2G385500, Pahal.2G396200, Pahal.2G398700, Pahal.2G412200, Pahal.2G421500, Pahal.3G017700, Pahal.3G025100, Pahal.3G025200, Pahal.3G027200, Pahal.3G037150, Pahal.3G045200, Pahal.3G050000, Pahal.3G113200, Pahal.3G128800, Pahal.3G152800, Pahal.3G162700, Pahal.3G166601, Pahal.3G166701, Pahal.3G167100,
Pahal.3G190900, Pahal.3G191000, Pahal.3G191150, Pahal.3G194600, Pahal.3G206700, Pahal.3G206800, Pahal.3G206900, Pahal.3G207100, Pahal.3G207200, Pahal.3G207500, Pahal.3G207600, Pahal.3G207700, Pahal.3G224000, Pahal.3G240000, Pahal.3G254050, Pahal.3G278201, Pahal.3G298500, Pahal.3G310100, Pahal.3G315800, Pahal.3G318400, Pahal.3G410900, Pahal.3G411100, Pahal.3G416600, Pahal.3G418200, Pahal.3G418600,
Pahal.3G419800, Pahal.3G424800, Pahal.3G432900, Pahal.3G436400, Pahal.3G436500, Pahal.3G437000, Pahal.3G466101, Pahal.3G466300, Pahal.3G491700, Pahal.3G492200, Pahal.3G513700, Pahal.3G516100, Pahal.3G517300, Pahal.4G000500, Pahal.4G032800, Pahal.4G037501, Pahal.4G040100, Pahal.4G051600, Pahal.4G056400, Pahal.4G061500, Pahal.4G081000, Pahal.4G082000, Pahal.4G223300, Pahal.4G244000, Pahal.4G244100,
Pahal.4G261100, Pahal.4G311532, Pahal.4G314566, Pahal.4G315500, Pahal.4G337200, Pahal.4G349200, Pahal.4G359500, Pahal.5G008600, Pahal.5G014000, Pahal.5G033100, Pahal.5G068100, Pahal.5G068200, Pahal.5G113950, Pahal.5G132000, Pahal.5G192900, Pahal.5G196600, Pahal.5G198000, Pahal.5G198200, Pahal.5G198300, Pahal.5G198501, Pahal.5G222700, Pahal.5G226200, Pahal.5G226300, Pahal.5G253500, Pahal.5G276100,
Pahal.5G280800, Pahal.5G320100, Pahal.5G320600, Pahal.5G380900, Pahal.5G391700, Pahal.5G391900, Pahal.5G418900, Pahal.5G448300, Pahal.5G448400, Pahal.5G448900, Pahal.5G449000, Pahal.5G449050, Pahal.5G449100, Pahal.5G449200, Pahal.5G449350, Pahal.5G449500, Pahal.5G449600, Pahal.5G449700, Pahal.5G449800, Pahal.5G458400, Pahal.5G464300, Pahal.5G466500, Pahal.5G466600, Pahal.5G466700, Pahal.5G466800,
Pahal.5G466900, Pahal.5G467000, Pahal.5G475400, Pahal.5G475600, Pahal.5G475800, Pahal.5G476766, Pahal.5G481700, Pahal.5G514750, Pahal.5G526400, Pahal.5G527200, Pahal.6G020301, Pahal.6G031200, Pahal.6G070400, Pahal.6G075400, Pahal.6G075500, Pahal.6G227600, Pahal.6G261950, Pahal.6G279500, Pahal.7G010800, Pahal.7G066200, Pahal.7G074700, Pahal.7G074800, Pahal.7G075300, Pahal.7G075550, Pahal.7G081566,
Pahal.7G100300, Pahal.7G111600, Pahal.7G115100, Pahal.7G146400, Pahal.7G147200, Pahal.7G198200, Pahal.7G221400, Pahal.7G245800, Pahal.7G251000, Pahal.7G304450, Pahal.7G304700, Pahal.7G322600, Pahal.7G339700, Pahal.8G019900, Pahal.8G030000, Pahal.8G035100, Pahal.8G037000, Pahal.8G063600, Pahal.8G117300, Pahal.8G118400, Pahal.8G120600, Pahal.8G126500, Pahal.8G135600, Pahal.8G147700, Pahal.8G151300,
Pahal.8G209700, Pahal.8G224800, Pahal.8G225200, Pahal.8G229400, Pahal.8G239500, Pahal.8G246300, Pahal.8G252800, Pahal.8G253300, Pahal.8G253400, Pahal.8G253500, Pahal.8G253700, Pahal.8G254900, Pahal.8G255300, Pahal.8G255900, Pahal.8G263200, Pahal.9G091400, Pahal.9G102300, Pahal.9G104400, Pahal.9G110900, Pahal.9G111000, Pahal.9G131700, Pahal.9G143800, Pahal.9G148401, Pahal.9G148500, Pahal.9G150200,
Pahal.9G152900, Pahal.9G208200, Pahal.9G226300, Pahal.9G226400, Pahal.9G227100, Pahal.9G266500, Pahal.9G272966, Pahal.9G324600, Pahal.9G324800, Pahal.9G364900, Pahal.9G399700, Pahal.9G411700, Pahal.9G411900, Pahal.9G446500, Pahal.9G446600, Pahal.9G500500, Pahal.9G507100, Pahal.9G522000, Pahal.9G529600, Pahal.9G550500, Pahal.9G643100

Enzyme classification > EC_2 transferases > EC_2.8 transferase transferring sulfur-containing group (17):
- Pahal.3G302000
- Pahal.4G276300
- Pahal.6G260400
- Pahal.2G439000
- Pahal.3G218100
- Pahal.6G225800
- Pahal.5G144200
- Pahal.3G301900
- Pahal.5G499700
- Pahal.1G349901
- Pahal.7G227850
- Pahal.5G511800
- Pahal.5G192300
- Pahal.2G441800
- Pahal.7G227800
- Pahal.4G285200
- Pahal.6G264300
